AMPK signaling pathway - Macaca thibetana thibetana (Pere David's macaque)
KEGG pathway mthb04152
Organism: Macaca thibetana thibetana (Pere David's macaque) (Eukaryotes > Animals > Mammals > Primates)
Genes are placed on KEGG's reference pathway by orthology. The organism may not use every step.
Class: Environmental Information Processing > Signal transduction

AMP-activated protein kinase (AMPK) is a serine threonine kinase that is highly conserved through evolution. AMPK system acts as a sensor of cellular energy status. It is activated by increases in the cellular AMP:ATP ratio caused by metabolic stresses that either interfere with ATP production (eg, deprivation for glucose or oxygen) or that accelerate ATP consumption (eg, muscle contraction). Several upstream kinases, including liver kinase B1 (LKB1), calcium/calmodulin kinase kinase-beta (CaMKK beta), and TGF-beta-activated kinase-1 (TAK-1), can activate AMPK by phosphorylating a threonine residue on its catalytic alpha-subunit. Once activated, AMPK leads to a concomitant inhibition of energy-consuming biosynthetic pathways, such as protein, fatty acid and glycogen synthesis, and activation of ATP-producing catabolic pathways, such as fatty acid oxidation and glycolysis.

Interactions and regulation (reference wiring, genes placed by orthology):
- Key: -> activation, -| inhibition, => induced expression, =| repressed expression, --- binding, -+- dissociation, ..> indirect effect, -/- lost interaction, ... state change.
- beta-D-Fructose 2,6-bisphosphate -> PFKM/PFKL/PFKP
- beta-D-Fructose 2,6-bisphosphate -| FBP2/FBP1
- HNF4A => G6PC2/G6PC1/G6PC3; PCK2/PCK1
- LEP -> LEPR
- MAP3K7 -> PRKAA2 group (PRKAA2, PRKAA1, PRKAB1, PRKAB2, PRKAG1, PRKAG3, PRKAG2) (phosphorylation)
- PRKAA2 group -| ELAVL1
- PRKAA2 group -> PFKFB1 group (PFKFB1, PFKFB2, PFKFB3, PFKFB4); EEF2K; PPARGC1A; MLYCD; the complex of TSC1 + TSC2 (phosphorylation)
- PRKAA2 group -| CRTC2; GYS2/GYS1; LIPE; HMGCR; ACACB; ACACA; MTOR/RPTOR/AKT1S1; TBC1D1; CFTR (phosphorylation)
- PRKAA2 group -> CD36 (indirect effect)
- PRKAA2 group -| SREBF1 (indirect effect)
- CRTC2 => PCK2/PCK1; PPARGC1A
- EEF2K -| EEF2
- ELAVL1 -> CCND1; CCNA1/CCNA2
- PPARGC1A ... PPARGC1A
- PPARGC1A => SLC2A4
- TBC1D1 -| RAB2A group (RAB2A, RAB8A, RAB10, RAB11B, RAB14)
- RAB2A group -> SLC2A4
- SREBF1 => FASN; ACACA; SCD5/SCD/126950829 [SCD]
- the complex of TSC1 + TSC2 -| RHEB
- RHEB -> MTOR/RPTOR/AKT1S1
- MTOR/RPTOR/AKT1S1 -> RPS6KB1/126935360 [RPS6KB]; PPARG
- MTOR/RPTOR/AKT1S1 -| EIF4EBP1; ULK1
- CREB1 group (CREB1, CREB3L4, CREB3L1, CREB3, CREB3L3, CREB3L2, CREB5) --- CRTC2
- ADIPOQ -> ADIPOR2/ADIPOR1
- ADIPOR2/ADIPOR1 -> Calcium cation (indirect effect)
- Calcium cation -> CAMKK2
- CAMKK2 -> PRKAA2 group (phosphorylation)
- ADRA1A -> PRKAA2 group (indirect effect)
- the complex of STRADA/STRADB + CAB39/CAB39L + STK11 -> PRKAA2 group (phosphorylation)
- NAD+ -> SIRT1
- FOXO1/FOXO3 ... FOXO1/FOXO3
- CIDEA -| PRKAA2 group
- Malonyl-CoA -| CPT1A/CPT1B/CPT1C
- IGF1 -> IGF1R
- IGF1R -> IRS1/IRS2/IRS4
- IRS1/IRS2/IRS4 -> PIK3CA group (PIK3CA, PIK3CB, PIK3CD, PIK3R2, PIK3R1, PIK3R3)
- PIK3CA group -> Phosphatidylinositol-3,4,5-trisphosphate
- Phosphatidylinositol-3,4,5-trisphosphate -> 126944637 [PDPK1]/126944712 [PDPK1]
- 126944637 [PDPK1]/126944712 [PDPK1] -> AKT2/AKT3/AKT1 (phosphorylation)
- AKT2/AKT3/AKT1 -| the complex of TSC1 + TSC2
- INS -> INSR
- INSR -> IRS1/IRS2/IRS4

Genes:
- CPT1B (126929429): carnitine O-palmitoyltransferase 1, muscle isoform isoform X1 [K19523; EC 2.3.1.21]
- PFKM (126930155): ATP-dependent 6-phosphofructokinase, muscle type isoform X1 [K00850; EC 2.7.1.11]
- PRKAG1 (126930179): 5'-AMP-activated protein kinase, regulatory gamma subunit [K07200]
- ADIPOR2 (126930243): adiponectin receptor [K07297]
- GYS2 (126930517): glycogen synthase [K00693; EC 2.4.1.11]
- ULK1 (126930540): serine/threonine-protein kinase ULK1 isoform X1 [K21357; EC 2.7.11.1]
- CAMKK2 (126930629): calcium/calmodulin-dependent protein kinase kinase 2 [K07359; EC 2.7.11.17]
- PRKAB1 (126930676): 5'-AMP-activated protein kinase, regulatory beta subunit [K07199]
- ACACB (126931421): acetyl-CoA carboxylase / biotin carboxylase 2 [K01946; EC 6.4.1.2, 6.3.4.14, 2.1.3.15]
- IGF1 (126931779): insulin-like growth factor I isoform X1 [K05459]
- STRADB (126932118): STE20-related kinase adapter protein beta [K17532]
- G6PC2 (126932332): glucose-6-phosphatase [K01084; EC 3.1.3.9]
- CAB39 (126932377): calcium binding protein 39 [K08272]
- PRKAB2 (126932421): 5'-AMP-activated protein kinase, regulatory beta subunit [K07199]
- PRKAA2 (126932625): 5'-AMP-activated protein kinase catalytic subunit alpha-2 isoform X1 [K07198; EC 2.7.11.31]
- IRS1 (126932885): insulin receptor substrate 1 [K16172]
- PRKAG3 (126932994): 5'-AMP-activated protein kinase, regulatory gamma subunit [K07200]
- CREB1 (126933094): cyclic AMP-responsive element-binding protein 1 isoform X1 [K05870]
- CRTC2 (126933482): CREB-regulated transcription coactivator 2 [K16333]
- RAB10 (126933670): ras-related protein Rab-10 [K07903]
- CREB3L4 (126934237): cyclic AMP-responsive element-binding protein 3 [K09048]
- 126935360: ribosomal protein S6 kinase beta [K04688; EC 2.7.11.1]
- PPP2R5B (126935580): serine/threonine-protein phosphatase 2A 56 kDa regulatory subunit beta isoform [K11584]
- CREB3L1 (126935751): cyclic AMP-responsive element-binding protein 3 [K09048]
- PPP2R1B (126935784): serine/threonine-protein phosphatase 2A 65 kDa regulatory subunit A beta isoform isoform X1 [K03456]
- INS (126935873): insulin isoform X1 [K04526]
- CPT1A (126935951): carnitine O-palmitoyltransferase 1, liver isoform [K08765; EC 2.3.1.21]
- CCND1 (126935963): G1/S-specific cyclin-D1 [K04503]
- 126936807: LOW QUALITY PROTEIN: serine/threonine-protein phosphatase 2A 56 kDa regulatory subunit gamma isoform-like [K11584]
- TSC1 (126936889): tuberous sclerosis 1 [K07206]
- LEPR (126936950): leptin receptor isoform X1 [K05062]
- RAB14 (126937968): ras-related protein Rab-14 [K07881]
- CREB3 (126938066): cyclic AMP-responsive element-binding protein 3 [K09048]
- FBP2 (126938128): fructose-1,6-bisphosphatase I [K03841; EC 3.1.3.11]
- FBP1 (126938130): fructose-1,6-bisphosphatase I [K03841; EC 3.1.3.11]
- G6PC1 (126938517): glucose-6-phosphatase [K01084; EC 3.1.3.9]
- G6PC3 (126938691): glucose-6-phosphatase [K01084; EC 3.1.3.9]
- SREBF1 (126938791): sterol regulatory element-binding protein 1 isoform X1 [K07197]
- FASN (126939079): fatty acid synthase, animal type [K00665; EC 2.3.1.85]
- RPTOR (126939145): regulatory-associated protein of mTOR [K07204]
- ADIPOR1 (126939158): adiponectin receptor [K07297]
- ACACA (126939323): acetyl-CoA carboxylase / biotin carboxylase 1 [K11262; EC 6.4.1.2, 6.3.4.14, 2.1.3.15]
- RPS6KB1 (126939388): ribosomal protein S6 kinase beta [K04688; EC 2.7.11.1]
- STRADA (126939550): STE20-related kinase adapter protein alpha [K08271]
- SLC2A4 (126939701): solute carrier family 2, facilitated glucose transporter member 4 [K07191]
- IRS2 (126940155): insulin receptor substrate 2 [K07187]
- CCNA1 (126940304): cyclin-A1 isoform X1 [K06627]
- FOXO1 (126940335): forkhead box protein O1 [K07201]
- CAB39L (126940442): calcium binding protein 39 [K08272]
- CIDEA (126941223): cell death activator CIDE-A [K25893]
- LIPE (126941743): hormone-sensitive lipase [K07188; EC 3.1.1.79]
- AKT2 (126942032): RAC serine/threonine-protein kinase [K04456; EC 2.7.11.1]
- PIK3R2 (126942202): phosphatidylinositol 3-kinase regulatory subunit beta isoform X1 [K02649]
- RAB8A (126942339): ras-related protein Rab-8A [K07901]
- INSR (126942469): insulin receptor isoform X1 [K04527; EC 2.7.10.1]
- EEF2 (126942508): elongation factor 2 [K03234]
- CREB3L3 (126942639): cyclic AMP-responsive element-binding protein 3 [K09048]
- RAB11B (126942786): ras-related protein Rab-11B [K07905]
- ELAVL1 (126942794): ELAV-like protein 1 [K13088]
- STK11 (126942954): serine/threonine-protein kinase 11 [K07298; EC 2.7.11.1]
- PPP2R1A (126943032): serine/threonine-protein phosphatase 2A 65 kDa regulatory subunit A alpha isoform [K03456]
- CPT1C (126943095): carnitine O-palmitoyltransferase 1, brain isoform isoform X1 [K19524; EC 2.3.1.21]
- AKT3 (126943096): RAC serine/threonine-protein kinase [K04456; EC 2.7.11.1]
- AKT1S1 (126943131): proline-rich AKT1 substrate 1 isoform X1 [K16184]
- GYS1 (126943552): glycogen synthase [K00693; EC 2.4.1.11]
- EEF2K (126944492): elongation factor 2 kinase [K08292; EC 2.7.11.20]
- TSC2 (126944570): tuberin isoform X1 [K07207]
- 126944637: 3-phosphoinositide-dependent protein kinase 1 [K06276; EC 2.7.11.1]
- 126944712: LOW QUALITY PROTEIN: 3-phosphoinositide-dependent protein kinase 1-like [K06276; EC 2.7.11.1]
- MLYCD (126945102): malonyl-CoA decarboxylase [K01578; EC 4.1.1.9]
- IRS4 (126945702): insulin receptor substrate 4 [K17446]
- ADIPOQ (126946388): adiponectin isoform X1 [K07296]
- PFKFB1 (126946519): 6-phosphofructo-2-kinase / fructose-2,6-biphosphatase 1 [K19028; EC 2.7.1.105, 3.1.3.46]
- 126946849: serine/threonine-protein phosphatase 2A regulatory subunit B'' subunit beta isoform X1 [K11583]
- 126947137: serine/threonine-protein phosphatase 2A regulatory subunit B'' subunit beta isoform X1 [K11583]
- PIK3CA (126947557): phosphatidylinositol 4,5-bisphosphate 3-kinase catalytic subunit alpha isoform [K00922; EC 2.7.1.153]
- PPP2R3A (126948134): serine/threonine-protein phosphatase 2A regulatory subunit B'' subunit alpha isoform X1 [K11583]
- PIK3CB (126948170): phosphatidylinositol 4,5-bisphosphate 3-kinase catalytic subunit beta isoform [K00922; EC 2.7.1.153]
- PPP2R5A (126948635): serine/threonine-protein phosphatase 2A 56 kDa regulatory subunit alpha isoform isoform X1 [K11584]
- PFKFB4 (126948683): 6-phosphofructo-2-kinase / fructose-2,6-biphosphatase 4 [K19030; EC 2.7.1.105, 3.1.3.46]
- PPARG (126949058): peroxisome proliferator-activated receptor gamma [K08530]
- PFKFB2 (126949260): 6-phosphofructo-2-kinase / fructose-2,6-biphosphatase 2 [K19029; EC 2.7.1.105, 3.1.3.46]
- LEP (126949785): LOW QUALITY PROTEIN: leptin [K05424]
- CREB5 (126950050): cyclic AMP-responsive element-binding protein 5 [K09047]
- PFKL (126950618): ATP-dependent 6-phosphofructokinase, liver type isoform X1 [K00850; EC 2.7.1.11]
- 126950829: stearoyl-CoA desaturase (Delta-9 desaturase) [K00507; EC 1.14.19.1]
- CREB3L2 (126951142): cyclic AMP-responsive element-binding protein 3 [K09048]
- CFTR (126951193): cystic fibrosis transmembrane conductance regulator [K05031; EC 5.6.1.6]
- CD36 (126951242): platelet glycoprotein 4 [K06259]
- PRKAG2 (126951597): 5'-AMP-activated protein kinase, regulatory gamma subunit [K07200]
- RHEB (126951632): Ras homolog enriched in brain [K07208]
- PPP2R5D (126952394): serine/threonine-protein phosphatase 2A 56 kDa regulatory subunit delta isoform isoform X1 [K11584]
- MTOR (126952739): serine/threonine-protein kinase mTOR [K07203; EC 2.7.11.1]
- PIK3CD (126952893): phosphatidylinositol 4,5-bisphosphate 3-kinase catalytic subunit delta isoform isoform X1 [K00922; EC 2.7.1.153]
- MAP3K7 (126952936): mitogen-activated protein kinase kinase kinase 7 [K04427; EC 2.7.11.25]
- FOXO3 (126953626): forkhead box protein O3 [K09408]
- SCD5 (126954563): stearoyl-CoA desaturase (Delta-9 desaturase) [K00507; EC 1.14.19.1]
- PPARGC1A (126954797): peroxisome proliferator-activated receptor gamma coactivator 1-alpha isoform X1 [K07202]
- TBC1D1 (126954886): TBC1 domain family member 1 isoform X1 [K18341]
- PPP2R2C (126955498): protein phosphatase 2, regulatory subunit B, gamma isoform X1 [K04354]
- CCNA2 (126955746): cyclin-A2 [K06627]
- PPP2CA (126955999): serine/threonine-protein phosphatase 2A catalytic subunit alpha isoform isoform X1 [K04382; EC 3.1.3.16]
- PRKAA1 (126956450): 5'-AMP-activated protein kinase catalytic subunit alpha-1 isoform X1 [K07198; EC 2.7.11.31]
- PIK3R1 (126956531): phosphatidylinositol 3-kinase regulatory subunit alpha isoform X1 [K02649]
- PPP2R2B (126956781): serine/threonine-protein phosphatase 2A 55 kDa regulatory subunit B beta isoform isoform X1 [K04354]
- HMGCR (126957065): hydroxymethylglutaryl-CoA reductase (NADPH) [K00021; EC 1.1.1.34]
- PPP2R5C (126958423): serine/threonine-protein phosphatase 2A 56 kDa regulatory subunit gamma isoform isoform X1 [K11584]
- PCK2 (126958803): phosphoenolpyruvate carboxykinase (GTP) [K01596; EC 4.1.1.32]
- PPP2R3C (126959165): serine/threonine-protein phosphatase 2A regulatory subunit B'' subunit gamma isoform X1 [K11583]
- IGF1R (126959327): insulin-like growth factor 1 receptor isoform X1 [K05087; EC 2.7.10.1]
- AKT1 (126959416): RAC serine/threonine-protein kinase [K04456; EC 2.7.11.1]
- PPP2R5E (126959744): serine/threonine-protein phosphatase 2A 56 kDa regulatory subunit epsilon isoform isoform X1 [K11584]
- EIF4EBP1 (126961225): eukaryotic translation initiation factor 4E binding protein 1 [K07205]
- PIK3R3 (126961422): phosphatidylinositol 3-kinase regulatory subunit gamma isoform X1 [K02649]
- RAB2A (126961682): ras-related protein Rab-2A [K07877]
- ADRA1A (126961780): adrenergic receptor alpha-1A [K04135]
- PPP2CB (126961792): serine/threonine-protein phosphatase 2A catalytic subunit beta isoform isoform X1 [K04382; EC 3.1.3.16]
- PPP2R2A (126961827): serine/threonine-protein phosphatase 2A 55 kDa regulatory subunit B alpha isoform isoform X1 [K04354]
- PFKFB3 (126962915): 6-phosphofructo-2-kinase / fructose-2,6-biphosphatase 3 [K01103; EC 2.7.1.105, 3.1.3.46]
- SIRT1 (126962950): NAD-dependent protein deacetylase sirtuin-1 isoform X1 [K11411; EC 2.3.1.286]
- SCD (126963075): stearoyl-CoA desaturase (Delta-9 desaturase) [K00507; EC 1.14.19.1]
- PFKP (126963270): ATP-dependent 6-phosphofructokinase, platelet type isoform X1 [K00850; EC 2.7.1.11]
- PPP2R2D (126963299): serine/threonine-protein phosphatase 2A 55 kDa regulatory subunit B delta isoform isoform X1 [K04354]
- HNF4A (126963831): hepatocyte nuclear factor 4-alpha [K07292]
- PCK1 (126964013): phosphoenolpyruvate carboxykinase (GTP) [K01596; EC 4.1.1.32]

Compounds on the reference map, across all species:
NAD+; ADP; AMP; Pyruvate; Acetyl-CoA; D-Glucose; Acyl-CoA; Calcium cation; Malonyl-CoA; D-Fructose 6-phosphate; Fatty acid; D-Fructose 1,6-bisphosphate; Quercetin; beta-D-Fructose 2,6-bisphosphate; alpha-D-Glucose 6-phosphate; Cl-; Berberine; beta-D-Glucose 6-phosphate; 1-(5'-Phosphoribosyl)-5-amino-4-imidazolecarboxamide; Phosphatidylinositol-3,4,5-trisphosphate; Metformin; Epigallocatechin gallate

Related pathways:
- Glycolysis / Gluconeogenesis; Fatty acid biosynthesis; Starch and sucrose metabolism; Biosynthesis of unsaturated fatty acids; Cell cycle; Autophagy - animal; mTOR signaling pathway; PI3K-Akt signaling pathway; Insulin signaling pathway; Adipocytokine signaling pathway
